Organism: Dinghuibacter silviterrae. Proteins placed by automatic annotation (unreviewed entries).

Sub-pathway: sulfite from sulfate
Step 2 of 3: adenylyl-sulfate kinase (EC 2.7.1.25). Genes: cysC (EDB95_2475, A0A4R8DT45)
  adenosine 5'-phosphosulfate + ATP = 3'-phosphoadenylyl sulfate + ADP + H(+) [RHEA:24152]

Pathway: hydrogen sulfide biosynthesis (sulfur metabolism) in Dinghuibacter silviterrae.
